Murein Biosynthesis in Sulfitobacter pontiacus DSM 10014
Subsystem of EMBL GEMs Sulfitobacter pontiacus DSM 10014, a genome-scale metabolic model of Sulfitobacter pontiacus DSM 10014. It holds 12 reactions and 9 genes.
The model file names no subsystems; reactions are grouped by the subsystem or pathway that their identifiers have in BiGG, VMH, KEGG or MetaCyc, so a group may be only a fragment of its pathway.

1. Murein D,D-carboxypeptidase (murein5p3p) (periplasm) (MDDCP5pp), EC 3.4.16.4
   H2O + Two linked disacharide pentapeptide and tripeptide murein units (uncrosslinked, middle of chain) => D-Alanine + Two linked disacharide tetrapeptide and tripeptide murein units (uncrosslinked, middle of chain)  (periplasm)
   Genes: AB1495_RS07895 [WP_005851407_1] or AB1495_RS03980 [WP_037941210_1] or AB1495_RS11845 [WP_074635146_1]

2. Murein L,D-carboxypeptidase (murein4p3p) (periplasm) (MLDCP2Bpp), EC 3.4.17.13
   H2O + Two linked disacharide tetrapeptide and tripeptide murein units (uncrosslinked, middle of chain) => D-Alanine + Two linked disacharide tripeptide murein units (uncrosslinked, middle of chain)  (periplasm)

3. Murein polymerizing transglycosylase (MPTG)
   2 Undecaprenyl-diphospho-N-acetylmuramoyl-(N-acetylglucosamine)-L-ala-D-glu-meso-2,6-diaminopimeloyl-D-ala-D-ala [cytosol] => 2 H+ [cytosol] + 2 Undecaprenyl diphosphate [cytosol] + Two linked disacharide pentapeptide murein units (uncrosslinked, middle of chain) [periplasm]
   Genes: mtgA [WP_037942915_1] or AB1495_RS00885 [WP_074634503_1] or AB1495_RS13100 [WP_074634997_1] or WP_074636287.1 or (mtgA [WP_037942915_1] and murJ [WP_074636055_1])

4. Murein crosslinking transpeptidase 1A:(A2pm->D-ala) (periplasm) (MCTP1App)
   Two linked disacharide pentapeptide murein units (uncrosslinked, middle of chain) => D-Alanine + Two disacharide linked murein units, pentapeptide crosslinked tetrapeptide (A2pm->D-ala) (middle of chain)  (periplasm)
   Genes: mrdA [WP_005851326_1] or mtgA [WP_037942915_1]

5. Murein D,D-carboxypeptidase (murein5px4p) (periplasm) (MDDCP1pp), EC 3.4.16.4
   H2O + Two disacharide linked murein units, pentapeptide crosslinked tetrapeptide (A2pm->D-ala) (middle of chain) => D-Alanine + Two disacharide linked murein units, tetrapeptide corsslinked tetrapeptide (A2pm->D-ala) (middle of chain)  (periplasm)
   Genes: AB1495_RS07895 [WP_005851407_1] or AB1495_RS03980 [WP_037941210_1] or AB1495_RS11845 [WP_074635146_1]

6. Murein crosslinking transpeptidase 1B:(A2pm->A2pm) (periplasm) (MCTP1Bpp)
   Two linked disacharide pentapeptide murein units (uncrosslinked, middle of chain) => D-Alanyl-D-alanine + Two disacharide linked murein units, pentapeptide corsslinked tripeptide (A2pm->A2pm) (middle of chain)  (periplasm)
   Genes: mrdA [WP_005851326_1] or mtgA [WP_037942915_1]

7. Murein D,D-carboxypeptidase (murein5p5p) (periplasm) (MDDCP3pp), EC 3.4.16.4
   H2O + Two linked disacharide pentapeptide murein units (uncrosslinked, middle of chain) => D-Alanine + Two linked disacharide pentapeptide and tetrapeptide murein units (uncrosslinked, middle of chain)  (periplasm)
   Genes: AB1495_RS07895 [WP_005851407_1] or AB1495_RS03980 [WP_037941210_1] or AB1495_RS11845 [WP_074635146_1]

8. Murein D,D-carboxypeptidase (murein5p4p) (periplasm) (MDDCP4pp), EC 3.4.16.4
   H2O + Two linked disacharide pentapeptide and tetrapeptide murein units (uncrosslinked, middle of chain) => D-Alanine + Two linked disacharide tetrapeptide murein units (uncrosslinked, middle of chain)  (periplasm)
   Genes: AB1495_RS07895 [WP_005851407_1] or AB1495_RS03980 [WP_037941210_1] or AB1495_RS11845 [WP_074635146_1]

9. Murein L,D-carboxypeptidase (murein4p4p) (periplasm) (MLDCP1Bpp), EC 3.4.17.13
   H2O + Two linked disacharide tetrapeptide murein units (uncrosslinked, middle of chain) => D-Alanine + Two linked disacharide tetrapeptide and tripeptide murein units (uncrosslinked, middle of chain)  (periplasm)

10. Murein polymerizing transglycosylase 2 (three linked units) (MPTG2)
   Undecaprenyl-diphospho-N-acetylmuramoyl-(N-acetylglucosamine)-L-ala-D-glu-meso-2,6-diaminopimeloyl-D-ala-D-ala [cytosol] + Two linked disacharide pentapeptide murein units (uncrosslinked, middle of chain) [periplasm] => H+ [cytosol] + Undecaprenyl diphosphate [cytosol] + Three linked disacharide pentapeptide murein units (uncrosslinked, middle of chain) [periplasm]
   Genes: mtgA [WP_037942915_1] or (mtgA [WP_037942915_1] and murJ [WP_074636055_1])

11. Murein crosslinking transpeptidase 1A:(A2pm->D-ala) (periplasm) (MCTP2App)
   Three linked disacharide pentapeptide murein units (uncrosslinked, middle of chain) => 2 D-Alanine + Three disacharide linked murein units (pentapeptide crosslinked tetrapeptide (A2pm->D-ala) tetrapeptide corsslinked tetrapeptide (A2pm->D-ala)) (middle of chain)  (periplasm)
   Genes: mrdA [WP_005851326_1] or mtgA [WP_037942915_1]

12. Murein D,D-carboxypeptidase (murein5px4px4p) (periplasm) (MDDCP2pp), EC 3.4.16.4
   H2O + Three disacharide linked murein units (pentapeptide crosslinked tetrapeptide (A2pm->D-ala) tetrapeptide corsslinked tetrapeptide (A2pm->D-ala)) (middle of chain) => D-Alanine + Three disacharide linked murein units (tetrapeptide crosslinked tetrapeptide (A2pm->D-ala) & tetrapeptide corsslinked tetrapeptide (A2pm->D-ala)) (middle of chain)  (periplasm)
   Genes: AB1495_RS07895 [WP_005851407_1] or AB1495_RS03980 [WP_037941210_1] or AB1495_RS11845 [WP_074635146_1]